One subsystem of EMBL GEMs Streptococcus halotolerans HTS9, a genome-scale metabolic model of Streptococcus halotolerans HTS9: 7 reactions and 1 gene.
The model file names no subsystems; reactions are grouped by the subsystem or pathway that their identifiers have in BiGG, VMH, KEGG or MetaCyc, so a group may be only a fragment of its pathway.

reaction | equation | compartment | EC | gene rule | PMID
1,4-alpha-D-glucan transport via diffusion (extracellular to periplasm) irreversible | 1,4-alpha-D-glucan [extracellular space] → 1,4-alpha-D-glucan [periplasm] | several | 2.4.1.161 | - | -
4-hydroxybenzaldehyde transport via diffusion (extracellular to periplasm) | 4-Hydroxybenzaldehyde [extracellular space] ⇌ 4-Hydroxybenzaldehyde [periplasm] | several | - | - | -
4-Hydroxybenzoate transport (extracellular) | 4-Hydroxybenzoate [extracellular space] ⇌ 4-Hydroxybenzoate [periplasm] | several | - | - | -
Adenosine transport via diffusion (extracellular to periplasm) | Adenosine [extracellular space] ⇌ Adenosine [periplasm] | several | - | - | -
Benzaldehyde transport via diffusion (Extra-organism to periplasm) | Benzaldehyde [periplasm] ⇌ Benzaldehyde [extracellular space] | several | - | - | -
4-hydroxyphenylacetate transport via diffusion (extracellular to periplasm) | 4-Hydroxyphenylacetate [extracellular space] ⇌ 4-Hydroxyphenylacetate [periplasm] | several | - | WP_062707971.1 | -
Salmochelin S4 Fe III transport via ton system extracellular | H+ [periplasm] + Salmochelin-S4-Fe-III [extracellular space] → H+ [cytosol] + Salmochelin-S4-Fe-III [periplasm] | several | - | - | -

Subsystem: Transport, Outer Membrane